Pathway: Naphthalene degradation - Psychrobacter arcticus
KEGG pathway par00626
Organism: Psychrobacter arcticus (Prokaryotes > Bacteria > other Gammaproteobacteria > Psychrobacter)
Projected from a reference pathway through KEGG orthologs, so not all of it need apply to this organism.
Class: Metabolism > Xenobiotics biodegradation and metabolism

Reactions
  1-Hydroxymethylnaphthalene => 1-Naphthaldehyde. 1-Hydroxymethylnaphthalene + NAD+ <=> 1-Naphthaldehyde + NADH + H+ (R06917, EC 1.1.1.1). Catalysed by S-(hydroxymethyl)glutathione dehydrogenase / alcohol dehydrogenase: adhC (Psyc_1671).
  (2-Naphthyl)methanol => 2-Naphthaldehyde. (2-Naphthyl)methanol + NAD+ <=> 2-Naphthaldehyde + NADH + H+ (R06927, EC 1.1.1.1). Catalysed by S-(hydroxymethyl)glutathione dehydrogenase / alcohol dehydrogenase: adhC.
